Lipoprotein biosynthesis (N-acyl transfer) in Legionella feeleii

Class: Protein modification. Proteins placed by automatic annotation (unreviewed entries).

Member: apolipoprotein N-acyltransferase (EC 2.3.1.269). Genes: cutE (Lfee_3157, A0A0W0TIR8)
  N-terminal S-1,2-diacyl-sn-glyceryl-L-cysteinyl-[lipoprotein] + a glycerophospholipid = N-acyl-S-1,2-diacyl-sn-glyceryl-L-cysteinyl-[lipoprotein] + a 2-acyl-sn-glycero-3-phospholipid + H(+) [RHEA:48228]
